A KEGG organism pathway
Organism: Candidatus Phytoplasma australasiaticum subsp. australasiaticum (Prokaryotes > Bacteria > Mycoplasmatota > Phytoplasma)
Projected from a reference pathway through KEGG orthologs, so not all of it need apply to this organism.
Only part of this genome's gene assignments is listed here.

## Reactions
- Propanoyl phosphate <=> Propanoyl-CoA. Propanoyl-CoA + Orthophosphate <=> Propanoyl phosphate + CoA (R00921, EC 2.3.1.8). Catalysed by putative phosphotransacetylase: pduL (H7685_002315).
- Enzyme N6-(dihydrolipoyl)lysine => Enzyme N6-(lipoyl)lysine. Enzyme N6-(dihydrolipoyl)lysine + NAD+ <=> Enzyme N6-(lipoyl)lysine + NADH + H+ (R07618, EC 1.8.1.4). Catalysed by dihydrolipoyl dehydrogenase: lpdA (H7685_002110).
- Propanoate <=> Propanoyl phosphate. ATP + Propanoate <=> ADP + Propanoyl phosphate (R01353, EC 2.7.2.1). Catalysed by acetate kinase: H7685_001815.

Name of this pathway: Propanoate metabolism - Candidatus Phytoplasma australasiaticum subsp. australasiaticum
KEGG pathway pphs00640
Class: Metabolism > Carbohydrate metabolism
